One subsystem of EMBL GEMs Terribacillus aidingensis MP602, a genome-scale metabolic model of Terribacillus aidingensis MP602: 9 reactions and 4 genes.
The model file names no subsystems; reactions are grouped by the subsystem or pathway that their identifiers have in BiGG, VMH, KEGG or MetaCyc, so a group may be only a fragment of its pathway.

reaction | equation | compartment | EC | gene rule | PMID
Murein polymerizing transglycosylase | 2 Undecaprenyl-diphospho-N-acetylmuramoyl-(N-acetylglucosamine)-L-ala-D-glu-meso-2,6-diaminopimeloyl-D-ala-D-ala [cytosol] -> 2 H+ [cytosol] + 2 Undecaprenyl diphosphate [cytosol] + Two linked disacharide pentapeptide murein units (uncrosslinked, middle of chain) [periplasm] | several | - | WP_038559945.1 or WP_038564014.1 | -
Murein crosslinking transpeptidase 1A:(A2pm->D-ala) (periplasm) | Two linked disacharide pentapeptide murein units (uncrosslinked, middle of chain) -> D-Alanine + Two disacharide linked murein units, pentapeptide crosslinked tetrapeptide (A2pm->D-ala) (middle of chain) | periplasm | - | WP_084160730.1 | -
Murein D,D-carboxypeptidase (murein5px4p) (periplasm) | H2O + Two disacharide linked murein units, pentapeptide crosslinked tetrapeptide (A2pm->D-ala) (middle of chain) -> D-Alanine + Two disacharide linked murein units, tetrapeptide corsslinked tetrapeptide (A2pm->D-ala) (middle of chain) | periplasm | 3.4.16.4 | WP_084160686.1 | -
Murein D,D-carboxypeptidase (murein5p5p) (periplasm) | H2O + Two linked disacharide pentapeptide murein units (uncrosslinked, middle of chain) -> D-Alanine + Two linked disacharide pentapeptide and tetrapeptide murein units (uncrosslinked, middle of chain) | periplasm | 3.4.16.4 | WP_084160686.1 | -
Murein D,D-carboxypeptidase (murein5p4p) (periplasm) | H2O + Two linked disacharide pentapeptide and tetrapeptide murein units (uncrosslinked, middle of chain) -> D-Alanine + Two linked disacharide tetrapeptide murein units (uncrosslinked, middle of chain) | periplasm | 3.4.16.4 | WP_084160686.1 | -
Murein L,D-carboxypeptidase (murein4p4p) (periplasm) | H2O + Two linked disacharide tetrapeptide murein units (uncrosslinked, middle of chain) -> D-Alanine + Two linked disacharide tetrapeptide and tripeptide murein units (uncrosslinked, middle of chain) | periplasm | 3.4.17.13 | - | -
Murein polymerizing transglycosylase 2 (three linked units) | Undecaprenyl-diphospho-N-acetylmuramoyl-(N-acetylglucosamine)-L-ala-D-glu-meso-2,6-diaminopimeloyl-D-ala-D-ala [cytosol] + Two linked disacharide pentapeptide murein units (uncrosslinked, middle of chain) [periplasm] -> H+ [cytosol] + Undecaprenyl diphosphate [cytosol] + Three linked disacharide pentapeptide murein units (uncrosslinked, middle of chain) [periplasm] | several | - | - | -
Murein crosslinking transpeptidase 1A:(A2pm->D-ala) (periplasm) | Three linked disacharide pentapeptide murein units (uncrosslinked, middle of chain) -> 2 D-Alanine + Three disacharide linked murein units (pentapeptide crosslinked tetrapeptide (A2pm->D-ala) tetrapeptide corsslinked tetrapeptide (A2pm->D-ala)) (middle of chain) | periplasm | - | WP_084160730.1 | -
Murein D,D-carboxypeptidase (murein5px4px4p) (periplasm) | H2O + Three disacharide linked murein units (pentapeptide crosslinked tetrapeptide (A2pm->D-ala) tetrapeptide corsslinked tetrapeptide (A2pm->D-ala)) (middle of chain) -> D-Alanine + Three disacharide linked murein units (tetrapeptide crosslinked tetrapeptide (A2pm->D-ala) & tetrapeptide corsslinked tetrapeptide (A2pm->D-ala)) (middle of chain) | periplasm | 3.4.16.4 | WP_084160686.1 | -

Subsystem: Murein Biosynthesis